MapMan bin: Phytohormone action > brassinosteroid
Species: Daucus carota
Database: MapMan bin assignment (PLAZA 5.0)
Identifier: 11.3
Parent bin: Phytohormone action
Child terms with annotated genes: Phytohormone action > brassinosteroid > biosynthesis (8); Phytohormone action > brassinosteroid > perception and signal transduction (35); Phytohormone action > brassinosteroid > conjugation and degradation (2)

Phytohormone action > brassinosteroid > biosynthesis (8):
DCAR_011026, DCAR_011806, DCAR_015459, DCAR_016166, DCAR_017264, DCAR_017319, DCAR_024133, DCAR_025449

Phytohormone action > brassinosteroid > perception and signal transduction (35):
DCAR_000615, DCAR_001384, DCAR_002035, DCAR_002781, DCAR_003993, DCAR_005165, DCAR_005608, DCAR_007939, DCAR_007951, DCAR_008400, DCAR_008773, DCAR_010079, DCAR_010081, DCAR_012152, DCAR_012749, DCAR_012769, DCAR_013147, DCAR_013165, DCAR_013753, DCAR_013908, DCAR_014255, DCAR_015675, DCAR_015968, DCAR_017224, DCAR_018205,
DCAR_018936, DCAR_019457, DCAR_019509, DCAR_019595, DCAR_019605, DCAR_021029, DCAR_023534, DCAR_028797, DCAR_028882, DCAR_029542

Phytohormone action > brassinosteroid > conjugation and degradation (2):
- DCAR_017842
- DCAR_009214
